Organism: Marchantia polymorpha
Source: MpolymorphaCyc enzyme list, placed on PMN pathways by enzyme name (computationally predicted pathway/genome database)

Steps:
1. 2 L-glutamate + 2 oxidized ferredoxin [iron-sulfur] cluster <=> 2-oxoglutarate + L-glutamine + 2 reduced ferredoxin [iron-sulfur] cluster + 2 H+ (EC 1.4.7.1)
   enzyme: glutamate dehydrogenase (ferredoxin), encoded by Mapoly0023s0027

Genes (1): Mapoly0023s0027

The pathway described above is: L-glutamate biosynthesis V

Identifier: PWY-4341
Pathway class: L-glutamate Biosynthesis
Evidence in the reference record: computational

Summary (from the reference record of this pathway):
Glutamate synthase (glutamine-oxoglutarate aminotransferase, GOGAT) is an important enzyme involved in ammonia (nitrogen) assimilation. Arabidopsis, like many other plants, has both NADH-dependent and Ferredoxin-dependent GOGAT (Fd-GOGAT). The ferredoxin-dependent GOGAT is the predominant form found in Arabidopsis. There are two genes in Arabidopsis encoding Fd-GOGAT. GLU1 is primarily expressed in the leaves and its expression is induced by light and sucrose, whereas GLU2 is preferentially expressed in roots. GLU1 plays a major role in assimilating the large amount of ammonia released from photorespiration and is also involved in primary nitrogen assimilation in leaves. GLU2 may be involved in primary nitrogen assimilation in roots.
